# Starch and sucrose metabolism - Streptococcus nidrosiense
KEGG pathway snid00500
Organism: Streptococcus nidrosiense (Prokaryotes > Bacteria > Bacilli > Streptococcus)
Derived from the reference map by orthology, which does not show that the pathway is active here.
Only part of this genome's gene assignments is listed here.
Class: Metabolism > Carbohydrate metabolism

Glycogen biosynthesis, glucose-1P => glycogen/starch (module M00854, complete in this genome):
(1) D-Glucose 1-phosphate => UDP-glucose. UTP + D-Glucose 1-phosphate <=> Diphosphate + UDP-glucose (R00289, EC 2.7.7.9). Catalysed by UTP--glucose-1-phosphate uridylyltransferase: galU (AAFQ93_02860).
(2) UDP-glucose => Amylose. Reaction R00292.
(3) From the substrate of step 1: D-Glucose 1-phosphate => ADP-glucose. Reaction R00948.
(4) ADP-glucose => Amylose. ADP-glucose + Amylose <=> ADP + Amylose (R02421, EC 2.4.1.21). Catalysed by starch synthase: glgA (AAFQ93_07255).
(5) Amylose <=> Starch (R02110, EC 2.4.1.18). Catalysed by 1,4-alpha-glucan branching enzyme: glgB (AAFQ93_07270).

Further reactions:
Starch => D-Glucose 1-phosphate. Starch + Orthophosphate <=> Amylose + D-Glucose 1-phosphate (R02111, EC 2.4.1.1). Catalysed by glycogen phosphorylase: glgP (AAFQ93_01335); 4-alpha-glucanotransferase: malQ (AAFQ93_01340); pullulanase: pulA (AAFQ93_07280).
D-Glucose => D-Glucose 6-phosphate. ATP + D-Glucose <=> ADP + D-Glucose 6-phosphate (R00299, EC 2.7.1.2). Catalysed by glucokinase: AAFQ93_09015.
6-Phospho-beta-D-glucosyl-(1,4)-D-glucose => D-Glucose 6-phosphate + D-Glucose. 6-Phospho-beta-D-glucosyl-(1,4)-D-glucose + H2O <=> D-Glucose + D-Glucose 6-phosphate (R00839, EC 3.2.1.86). Catalysed by 6-phospho-beta-glucosidase: AAFQ93_02820.
Starch <=> Dextrin + Maltose (R02112, EC 3.2.1.133). Catalysed by cyclomaltodextrinase / maltogenic alpha-amylase / neopullulanase: AAFQ93_08945.
Maltose => Maltose 6'-phosphate. Protein N(pi)-phospho-L-histidine + Maltose <=> Protein histidine + Maltose 6'-phosphate (R04111, EC 2.7.1.208). Catalysed by maltose PTS system EIICB or EIICBA component: AAFQ93_08395.
Maltose => D-Glucose + Amylose. Amylose + n D-Glucose <=> n Maltose (R05196, EC 2.4.1.25). Catalysed by 4-alpha-glucanotransferase: malQ.
Cyclomaltodextrin => Maltodextrin. Cyclomaltodextrin + H2O <=> Maltodextrin (R03122, EC 3.2.1.54). Catalysed by cyclomaltodextrinase / maltogenic alpha-amylase / neopullulanase: AAFQ93_08945.
Maltodextrin => Maltose. Maltodextrin + H2O <=> Maltose (R11262, EC 3.2.1.133). Catalysed by cyclomaltodextrinase / maltogenic alpha-amylase / neopullulanase: AAFQ93_08945.
D-Fructose => D-Fructose 6-phosphate. ATP + D-Fructose <=> ADP + D-Fructose 6-phosphate (R00760, EC 2.7.1.4). Catalysed by fructokinase: scrK (AAFQ93_09145).

Modules complete in this genome:
Glycogen degradation, glycogen => glucose-6P (M00855)
Glycogen biosynthesis, glucose-1P => glycogen/starch (M00854)
